Pentose and glucuronate interconversions - Liberibacter crescens
KEGG pathway lcc00040
Organism: Liberibacter crescens (Prokaryotes > Bacteria > Alphaproteobacteria > Liberibacter)
Derived from the reference map by orthology, which does not show that the pathway is active here.
Class: Metabolism > Carbohydrate metabolism

[Reactions]
* D-Glucose 1-phosphate => UDP-glucose. UTP + D-Glucose 1-phosphate <=> Diphosphate + UDP-glucose (R00289, EC 2.7.7.9). Catalysed by UTP--glucose-1-phosphate uridylyltransferase: B488_02160.
* D-Ribulose 5-phosphate <=> D-Xylulose 5-phosphate (R01529, EC 5.1.3.1). Catalysed by ribulose-phosphate 3-epimerase: B488_05370.
